Starch and sucrose metabolism in Lactobacillus secaliphilus DSM 17896
Subsystem of EMBL GEMs Lactobacillus secaliphilus DSM 17896, a genome-scale metabolic model of Lactobacillus secaliphilus DSM 17896. It holds 3 reactions and 3 genes.
The model file names no subsystems; reactions are grouped by the subsystem or pathway that their identifiers have in BiGG, VMH, KEGG or MetaCyc, so a group may be only a fragment of its pathway.

reaction | equation | compartment | EC | gene rule | PMID
Beta-glucosidase | H2O + Cellobiose => 2 D-Glucose | cytosol | 3.2.1.74 | WP_057739598.1 | -
Beta-glucoside kinase | ATP + H2O + Cellobiose => ADP + D-Glucose 6-phosphate + D-Glucose + H+ | cytosol | - | WP_057740179.1 | -
Maltose phosphorylase | Maltose + Phosphate => D-Glucose + Beta D Glucose 1 phosphate | cytosol | 2.4.1.8 | WP_057739854.1 | -